# Lj3g3v2812210 targets

Organism: Lotus japonicus
Source: PlantRegMap
Method: promoter scan with the factor's binding motif, no further support

Genes with the motif in their promoter (767):
Lj0g3v0000599, Lj0g3v0001499, Lj0g3v0002099, Lj0g3v0002919, Lj0g3v0003879, Lj0g3v0003969, Lj0g3v0006669, Lj0g3v0006679, Lj0g3v0007729, Lj0g3v0008919, Lj0g3v0009419, Lj0g3v0010119, Lj0g3v0011019, Lj0g3v0011139, Lj0g3v0011949, Lj0g3v0013219, Lj0g3v0014169, Lj0g3v0015609, Lj0g3v0015869, Lj0g3v0017949, Lj0g3v0018039, Lj0g3v0018299, Lj0g3v0018559, Lj0g3v0018819, Lj0g3v0019249,
Lj0g3v0019809, Lj0g3v0019819, Lj0g3v0020609, Lj0g3v0021209, Lj0g3v0021719, Lj0g3v0023889, Lj0g3v0023979, Lj0g3v0024609, Lj0g3v0024979, Lj0g3v0032339, Lj0g3v0032919, Lj0g3v0033879, Lj0g3v0033889, Lj0g3v0035169, Lj0g3v0036009, Lj0g3v0037009, Lj0g3v0037809, Lj0g3v0039609, Lj0g3v0040239, Lj0g3v0040369, Lj0g3v0040429, Lj0g3v0040709, Lj0g3v0043389, Lj0g3v0045029, Lj0g3v0045449,
Lj0g3v0045829, Lj0g3v0046169, Lj0g3v0048149, Lj0g3v0048169, Lj0g3v0048319, Lj0g3v0048639, Lj0g3v0049369, Lj0g3v0050579, Lj0g3v0053989, Lj0g3v0055479, Lj0g3v0056029, Lj0g3v0056049, Lj0g3v0056059, Lj0g3v0056859, Lj0g3v0057039, Lj0g3v0057369, Lj0g3v0058709, Lj0g3v0058859, Lj0g3v0059029, Lj0g3v0059049, Lj0g3v0059289, Lj0g3v0059579, Lj0g3v0060599, Lj0g3v0060659, Lj0g3v0061249,
Lj0g3v0062609, Lj0g3v0065679, Lj0g3v0065699, Lj0g3v0065709, Lj0g3v0066559, Lj0g3v0066569, Lj0g3v0066929, Lj0g3v0067229, Lj0g3v0068639, Lj0g3v0070829, Lj0g3v0071299, Lj0g3v0073449, Lj0g3v0074139, Lj0g3v0076219, Lj0g3v0077019, Lj0g3v0079819, Lj0g3v0080999, Lj0g3v0082239, Lj0g3v0082409, Lj0g3v0083569, Lj0g3v0083729, Lj0g3v0083819, Lj0g3v0084779, Lj0g3v0085769, Lj0g3v0086819,
Lj0g3v0087459, Lj0g3v0089579, Lj0g3v0089879, Lj0g3v0093009, Lj0g3v0093399, Lj0g3v0093879, Lj0g3v0094639, Lj0g3v0095079, Lj0g3v0096289, Lj0g3v0096299, Lj0g3v0096309, Lj0g3v0096509, Lj0g3v0096949, Lj0g3v0097309, Lj0g3v0097749, Lj0g3v0097959, Lj0g3v0098499, Lj0g3v0098789, Lj0g3v0098799, Lj0g3v0100269, Lj0g3v0103129, Lj0g3v0104049, Lj0g3v0104639, Lj0g3v0105349, Lj0g3v0105989,
Lj0g3v0106779, Lj0g3v0110109, Lj0g3v0112099, Lj0g3v0112599, Lj0g3v0113099, Lj0g3v0113869, Lj0g3v0113879, Lj0g3v0114319, Lj0g3v0115539, Lj0g3v0116489, Lj0g3v0118329, Lj0g3v0119449, Lj0g3v0119509, Lj0g3v0125669, Lj0g3v0126359, Lj0g3v0126979, Lj0g3v0127809, Lj0g3v0128269, Lj0g3v0128499, Lj0g3v0131579, Lj0g3v0132009, Lj0g3v0133039, Lj0g3v0133229, Lj0g3v0133319, Lj0g3v0139309,
Lj0g3v0141039, Lj0g3v0141139, Lj0g3v0141619, Lj0g3v0141719, Lj0g3v0146779, Lj0g3v0148599, Lj0g3v0148799, Lj0g3v0151509, Lj0g3v0155489, Lj0g3v0155829, Lj0g3v0157889, Lj0g3v0157899, Lj0g3v0159949, Lj0g3v0160479, Lj0g3v0161089, Lj0g3v0161279, Lj0g3v0161559, Lj0g3v0162229, Lj0g3v0162839, Lj0g3v0163889, Lj0g3v0164209, Lj0g3v0165159, Lj0g3v0166059, Lj0g3v0166129, Lj0g3v0167089,
Lj0g3v0171129, Lj0g3v0171819, Lj0g3v0172009, Lj0g3v0173669, Lj0g3v0173899, Lj0g3v0173919, Lj0g3v0174389, Lj0g3v0176929, Lj0g3v0177009, Lj0g3v0177469, Lj0g3v0179869, Lj0g3v0181279, Lj0g3v0182299, Lj0g3v0189199, Lj0g3v0194959, Lj0g3v0195259, Lj0g3v0195309, Lj0g3v0195429, Lj0g3v0195899, Lj0g3v0199449, Lj0g3v0199729, Lj0g3v0201749, Lj0g3v0202389, Lj0g3v0203669, Lj0g3v0203939,
Lj0g3v0203949, Lj0g3v0203969, Lj0g3v0204939, Lj0g3v0205009, Lj0g3v0206089, Lj0g3v0207329, Lj0g3v0207479, Lj0g3v0208239, Lj0g3v0209919, Lj0g3v0211169, Lj0g3v0211759, Lj0g3v0212839, Lj0g3v0215899, Lj0g3v0216139, Lj0g3v0217419, Lj0g3v0218049, Lj0g3v0218169, Lj0g3v0220229, Lj0g3v0221929, Lj0g3v0223409, Lj0g3v0224239, Lj0g3v0225319, Lj0g3v0225679, Lj0g3v0226009, Lj0g3v0227519,
Lj0g3v0229059, Lj0g3v0234009.2, Lj0g3v0234369, Lj0g3v0234379, Lj0g3v0235279, Lj0g3v0235429, Lj0g3v0238319, Lj0g3v0238339, Lj0g3v0241939, Lj0g3v0241949, Lj0g3v0242769, Lj0g3v0245549, Lj0g3v0247749, Lj0g3v0250629, Lj0g3v0251019, Lj0g3v0251239, Lj0g3v0251679, Lj0g3v0254849, Lj0g3v0258179, Lj0g3v0259049, Lj0g3v0260329, Lj0g3v0261299, Lj0g3v0263309, Lj0g3v0268089, Lj0g3v0268119,
Lj0g3v0270859, Lj0g3v0271509, Lj0g3v0272589, Lj0g3v0272999, Lj0g3v0273649, Lj0g3v0274189, Lj0g3v0274549, Lj0g3v0276219, Lj0g3v0276359, Lj0g3v0277959, Lj0g3v0278589, Lj0g3v0279959, Lj0g3v0280359, Lj0g3v0280499, Lj0g3v0284599, Lj0g3v0284789, Lj0g3v0285339, Lj0g3v0286149, Lj0g3v0286449, Lj0g3v0288449, Lj1g3v0051000, Lj1g3v0098410, Lj1g3v0116490, Lj1g3v0152360, Lj1g3v0183130,
Lj1g3v0246850, Lj1g3v0268500, Lj1g3v0268970, Lj1g3v0318340, Lj1g3v0395780, Lj1g3v0410180, Lj1g3v0413590, Lj1g3v0415390, Lj1g3v0415630, Lj1g3v0569350, Lj1g3v0682750, Lj1g3v0693950, Lj1g3v0897600, Lj1g3v0898690, Lj1g3v0971990, Lj1g3v0972000, Lj1g3v1077750, Lj1g3v1091060, Lj1g3v1091380, Lj1g3v1092720, Lj1g3v1092730, Lj1g3v1181930, Lj1g3v1181970, Lj1g3v1378710, Lj1g3v1380890,
Lj1g3v1442480, Lj1g3v1481660, Lj1g3v1560330, Lj1g3v1596930, Lj1g3v1596940, Lj1g3v1598100, Lj1g3v1686770, Lj1g3v1755630, Lj1g3v1786360, Lj1g3v1810060, Lj1g3v1841200, Lj1g3v1931320, Lj1g3v2095980, Lj1g3v2126170, Lj1g3v2141060, Lj1g3v2184190, Lj1g3v2184200, Lj1g3v2265100, Lj1g3v2300670, Lj1g3v2347970, Lj1g3v2512720, Lj1g3v2611470, Lj1g3v2611480, Lj1g3v2611560, Lj1g3v2623790,
Lj1g3v2626000, Lj1g3v2626270, Lj1g3v2626290, Lj1g3v2627480, Lj1g3v2807950, Lj1g3v3053720, Lj1g3v3077210, Lj1g3v3088380, Lj1g3v3102620, Lj1g3v3217980, Lj1g3v3329290, Lj1g3v3329300, Lj1g3v3329760, Lj1g3v3388990, Lj1g3v3391170, Lj1g3v3402230, Lj1g3v3403250, Lj1g3v3466050, Lj1g3v3609500, Lj1g3v3641880, Lj1g3v3646380, Lj1g3v3740560, Lj1g3v3892010, Lj1g3v3917990, Lj1g3v3918120,
Lj1g3v3918130, Lj1g3v3964620, Lj1g3v3975170, Lj1g3v4103720, Lj1g3v4107190, Lj1g3v4288880, Lj1g3v4339000, Lj1g3v4434250, Lj1g3v4447070, Lj1g3v4516150, Lj1g3v4551170, Lj1g3v4579360, Lj1g3v4594310, Lj1g3v4696560, Lj1g3v4718510, Lj1g3v4753140, Lj1g3v4753220, Lj1g3v4804120, Lj1g3v4804220, Lj1g3v4804230, Lj1g3v4805280, Lj1g3v4805290, Lj1g3v4820050, Lj1g3v4830310, Lj1g3v4830390,
Lj1g3v4830640, Lj1g3v4830650, Lj1g3v4831840, Lj1g3v4850530, Lj1g3v4917450, Lj1g3v4917490, Lj1g3v4931310, Lj1g3v4957650, Lj1g3v4957720, Lj1g3v4957790, Lj1g3v5060390, Lj1g3v5062500, Lj2g3v0024820, Lj2g3v0025910, Lj2g3v0104760, Lj2g3v0125060, Lj2g3v0205770, Lj2g3v0266440, Lj2g3v0287010, Lj2g3v0308640, Lj2g3v0318940, Lj2g3v0343870, Lj2g3v0346210, Lj2g3v0346220, Lj2g3v0415200,
Lj2g3v0415210, Lj2g3v0415310, Lj2g3v0533490, Lj2g3v0533600, Lj2g3v0571740, Lj2g3v0631970, Lj2g3v0636710, Lj2g3v0718110, Lj2g3v0723220, Lj2g3v0727340, Lj2g3v0777040, Lj2g3v0876720, Lj2g3v0914820, Lj2g3v0970440, Lj2g3v1002590, Lj2g3v1002600, Lj2g3v1022360, Lj2g3v1022520, Lj2g3v1022570, Lj2g3v1172250, Lj2g3v1203440, Lj2g3v1242470, Lj2g3v1252830, Lj2g3v1277850, Lj2g3v1337460,
Lj2g3v1337480, Lj2g3v1337610, Lj2g3v1349120, Lj2g3v1367170, Lj2g3v1415380, Lj2g3v1425580, Lj2g3v1436970, Lj2g3v1451840, Lj2g3v1453900, Lj2g3v1550040, Lj2g3v1550180, Lj2g3v1550460, Lj2g3v1670760, Lj2g3v1691090, Lj2g3v1705470, Lj2g3v1730260, Lj2g3v1734470, Lj2g3v1758410, Lj2g3v1979700, Lj2g3v1984930, Lj2g3v1985160, Lj2g3v1989130, Lj2g3v2002210, Lj2g3v2017310, Lj2g3v2087960,
Lj2g3v2088480, Lj2g3v2089610, Lj2g3v2256400, Lj2g3v2351510, Lj2g3v2507920, Lj2g3v2507950, Lj2g3v2560060, Lj2g3v2770070, Lj2g3v2843520, Lj2g3v2877170, Lj2g3v2904560, Lj2g3v2904930, Lj2g3v2905090, Lj2g3v2970660, Lj2g3v3018620, Lj2g3v3034200, Lj2g3v3086510, Lj2g3v3105940, Lj2g3v3133720, Lj2g3v3224390, Lj2g3v3224540, Lj2g3v3318780, Lj2g3v3318790, Lj2g3v3339430, Lj3g3v0000030,
Lj3g3v0075780, Lj3g3v0273600, Lj3g3v0274650, Lj3g3v0290590, Lj3g3v0307990, Lj3g3v0339110, Lj3g3v0428840, Lj3g3v0461570, Lj3g3v0462080, Lj3g3v0462210, Lj3g3v0478250, Lj3g3v0718430, Lj3g3v0754910, Lj3g3v0807710, Lj3g3v0807720, Lj3g3v0936550, Lj3g3v0937640, Lj3g3v0964370, Lj3g3v0965470, Lj3g3v1011180, Lj3g3v1048960, Lj3g3v1075120, Lj3g3v1112920, Lj3g3v1112930, Lj3g3v1113020,
Lj3g3v1404010, Lj3g3v1408600, Lj3g3v1426050, Lj3g3v1428150, Lj3g3v1592720, Lj3g3v1603890, Lj3g3v1605130, Lj3g3v1642270, Lj3g3v1642280, Lj3g3v1652290, Lj3g3v1664630, Lj3g3v1666120, Lj3g3v1684590, Lj3g3v1739330, Lj3g3v1788970, Lj3g3v1788980, Lj3g3v1983510, Lj3g3v2027460, Lj3g3v2038880, Lj3g3v2172610, Lj3g3v2173750, Lj3g3v2173770, Lj3g3v2186970, Lj3g3v2318100, Lj3g3v2441900,
Lj3g3v2477600, Lj3g3v2531200, Lj3g3v2692940, Lj3g3v2809310, Lj3g3v2809370, Lj3g3v2809540, Lj3g3v2838590, Lj3g3v2875880, Lj3g3v2887170, Lj3g3v2888540, Lj3g3v2888550, Lj3g3v2921080, Lj3g3v3028970, Lj3g3v3056760, Lj3g3v3056850, Lj3g3v3082310, Lj3g3v3261470, Lj3g3v3261480, Lj3g3v3336160, Lj3g3v3337410, Lj3g3v3408030, Lj3g3v3475550, Lj3g3v3513750, Lj3g3v3639130, Lj3g3v3640320,
Lj3g3v3678790, Lj3g3v3711300, Lj4g3v0072160, Lj4g3v0119660, Lj4g3v0149340, Lj4g3v0165040, Lj4g3v0166090, Lj4g3v0200180, Lj4g3v0210390, Lj4g3v0281030, Lj4g3v0282300, Lj4g3v0299470, Lj4g3v0336870, Lj4g3v0385810, Lj4g3v0449970, Lj4g3v0462780, Lj4g3v0473490, Lj4g3v0485980, Lj4g3v0537700, Lj4g3v0573940, Lj4g3v0575180, Lj4g3v0620080, Lj4g3v0630960, Lj4g3v0643760, Lj4g3v0654430,
Lj4g3v0654640, Lj4g3v0669750, Lj4g3v0744880, Lj4g3v0758000, Lj4g3v0793320, Lj4g3v0793340, Lj4g3v0831010, Lj4g3v0985750, Lj4g3v1083870, Lj4g3v1089350, Lj4g3v1107880, Lj4g3v1221570, Lj4g3v1223610, Lj4g3v1223620, Lj4g3v1223730, Lj4g3v1273880, Lj4g3v1287320, Lj4g3v1291650, Lj4g3v1316160, Lj4g3v1316260, Lj4g3v1328930, Lj4g3v1329370, Lj4g3v1329930, Lj4g3v1330440, Lj4g3v1330490,
Lj4g3v1333210, Lj4g3v1333420, Lj4g3v1335170, Lj4g3v1335370, Lj4g3v1388870, Lj4g3v1721950, Lj4g3v1787140, Lj4g3v1876910, Lj4g3v1877040, Lj4g3v1881130, Lj4g3v1896030, Lj4g3v1910930, Lj4g3v2016150, Lj4g3v2057310, Lj4g3v2139220, Lj4g3v2139270, Lj4g3v2295560, Lj4g3v2298210, Lj4g3v2337930, Lj4g3v2468380, Lj4g3v2539170, Lj4g3v2563550, Lj4g3v2574990, Lj4g3v2593560, Lj4g3v2692390,
Lj4g3v2821270, Lj4g3v2860610, Lj4g3v2928710, Lj4g3v2949810, Lj4g3v2963480, Lj4g3v2976860, Lj4g3v3014350, Lj4g3v3014360, Lj4g3v3014650, Lj4g3v3060360, Lj4g3v3060360.3, Lj4g3v3071590, Lj4g3v3112920, Lj4g3v3114840, Lj5g3v0002050, Lj5g3v0104710, Lj5g3v0196830, Lj5g3v0255620, Lj5g3v0296110, Lj5g3v0335550, Lj5g3v0391510, Lj5g3v0471380, Lj5g3v0471390, Lj5g3v0526360, Lj5g3v0529310,
Lj5g3v0529390, Lj5g3v0540140, Lj5g3v0586830, Lj5g3v0586860, Lj5g3v0614910, Lj5g3v0615620, Lj5g3v0616010, Lj5g3v0670330, Lj5g3v0691290, Lj5g3v0703330, Lj5g3v0712280, Lj5g3v0769420, Lj5g3v0769500, Lj5g3v0769510, Lj5g3v0769550, Lj5g3v0803000, Lj5g3v0817530, Lj5g3v0868400, Lj5g3v0875840, Lj5g3v0875960, Lj5g3v0900730, Lj5g3v0921090, Lj5g3v0941690, Lj5g3v0941710, Lj5g3v0962290,
Lj5g3v0962950, Lj5g3v1003960, Lj5g3v1118360, Lj5g3v1207920, Lj5g3v1207940, Lj5g3v1415400, Lj5g3v1427600, Lj5g3v1452110, Lj5g3v1498310, Lj5g3v1533370, Lj5g3v1548820, Lj5g3v1551050, Lj5g3v1697780, Lj5g3v1699020, Lj5g3v1749240, Lj5g3v1775030, Lj5g3v1793530, Lj5g3v1796850, Lj5g3v1796870, Lj5g3v1807010, Lj5g3v1816260, Lj5g3v1817270, Lj5g3v1957000, Lj5g3v1976470, Lj5g3v1998990,
Lj5g3v1999070, Lj5g3v1999080, Lj5g3v2100770, Lj5g3v2244630, Lj5g3v2256150, Lj5g3v2292580, Lj5g3v2300410, Lj6g3v0001220, Lj6g3v0109740, Lj6g3v0167230, Lj6g3v0167240, Lj6g3v0194510, Lj6g3v0194520, Lj6g3v0258720, Lj6g3v0366910, Lj6g3v0410480, Lj6g3v0410490, Lj6g3v0463430, Lj6g3v0463440, Lj6g3v0484040, Lj6g3v0484050, Lj6g3v0521500, Lj6g3v0523880, Lj6g3v0524070, Lj6g3v0597020,
Lj6g3v0669990, Lj6g3v0727830, Lj6g3v0753150, Lj6g3v0758870, Lj6g3v0802200, Lj6g3v0802220, Lj6g3v0815530, Lj6g3v0815910, Lj6g3v0820190, Lj6g3v0919940, Lj6g3v0919970, Lj6g3v0920800, Lj6g3v1018380, Lj6g3v1065740, Lj6g3v1065750, Lj6g3v1065790, Lj6g3v1077830, Lj6g3v1093310, Lj6g3v1149670, Lj6g3v1190820, Lj6g3v1211790, Lj6g3v1229370, Lj6g3v1318390, Lj6g3v1442310, Lj6g3v1449700,
Lj6g3v1513780, Lj6g3v1586670, Lj6g3v1587680, Lj6g3v1618170, Lj6g3v1629440, Lj6g3v1764540, Lj6g3v1827400, Lj6g3v1879950, Lj6g3v1916070, Lj6g3v1966400, Lj6g3v1966790, Lj6g3v1984450, Lj6g3v1984470, Lj6g3v1984660, Lj6g3v2017610, Lj6g3v2192090, Lj6g3v2274910
